Cornified envelope formation - Streptomyces fungicidicus
KEGG pathway sfug04382
Organism: Streptomyces fungicidicus (Prokaryotes > Bacteria > Actinomycetota > Streptomyces)
Derived from the reference map by orthology, which does not show that the pathway is active here.
Only part of this genome's gene assignments is listed here.
Class: Organismal Systems > Development and regeneration

Genes
* hutH (CNQ36_22250): histidine ammonia-lyase [K01745; EC 4.3.1.3]
